Clusters of the STRING functional association network
Organism: Blastomyces parvus

RNA polymerase II, core complex: GX51_07883 (DNA-directed RNA polymerase II subunit RPB4); GX51_06837 (DNA-directed RNA polymerase II subunit RPB3); GX51_06428 (DNA-directed RNA polymerase II subunit RPB11); GX51_05236 (DNA-directed RNA polymerase I, II, and III subunit RPABC5); GX51_05068 (DNA-directed RNA polymerase I, II, and III subunit RPABC4); GX51_04084 (DNA-directed RNA polymerase II subunit RPB7); GX51_03479 (DNA-directed RNA polymerase subunit); GX51_02472 (DNA-directed RNA polymerase subunit beta); GX51_01112 (Transcription elongation factor SPT4); GX51_00998 (DNA-directed RNA polymerase II subunit RPB9); GX51_00075 (Transcription elongation factor SPT5)
RNA polymerase II, core complex: GX51_06428 (DNA-directed RNA polymerase II subunit RPB11); GX51_05236 (DNA-directed RNA polymerase I, II, and III subunit RPABC5); GX51_05068 (DNA-directed RNA polymerase I, II, and III subunit RPABC4); GX51_04084 (DNA-directed RNA polymerase II subunit RPB7); GX51_00998 (DNA-directed RNA polymerase II subunit RPB9)
Cdc73/Paf1 complex, and FACT complex: GX51_07970 (Uncharacterized protein); GX51_08311 (RNA polymerase-associated protein RTF1); GX51_06940 (RNA polymerase-associated protein RTF1); GX51_07121 (Transcription elongation factor Spt6); GX51_06727 (FACT complex subunit spt16); GX51_06504 (RNA polymerase-associated protein CTR9); GX51_06003 (TFIIS N-terminal domain-containing protein); GX51_03752 (CDC73_C domain-containing protein); GX51_02792 (RNA polymerase II-associated factor 1); GX51_02578 (RNA polymerase-associated protein LEO1); GX51_00765 (FACT complex subunit POB3)
Cdc73/Paf1 complex, and FACT complex: GX51_06727 (FACT complex subunit spt16); GX51_06504 (RNA polymerase-associated protein CTR9); GX51_03752 (CDC73_C domain-containing protein); GX51_02792 (RNA polymerase II-associated factor 1); GX51_02578 (RNA polymerase-associated protein LEO1); GX51_00765 (FACT complex subunit POB3)
cyclin/CDK positive transcription elongation factor complex, and Regulation of mRNA stability involved in response to stress: GX51_06915 (RRM domain-containing protein); GX51_06777 (Protein BUR2); GX51_06209 (CTD kinase subunit gamma); GX51_06088 (CMGC/CDK protein kinase); GX51_05919 (Uncharacterized protein); GX51_03671 (CTD kinase subunit beta); GX51_03625 (CMGC/CDK/CRK7 protein kinase); GX51_03125 (Uncharacterized protein); GX51_02802 (Uncharacterized protein); GX51_01857 (Serine/threonine protein kinase)
cyclin/CDK positive transcription elongation factor complex: GX51_06777 (Protein BUR2); GX51_06209 (CTD kinase subunit gamma); GX51_06088 (CMGC/CDK protein kinase); GX51_03671 (CTD kinase subunit beta); GX51_03625 (CMGC/CDK/CRK7 protein kinase)
ANK repeat, and GDSL lipase/esterase: GX51_08294 (Ankyrin); GX51_08012 (ANK_REP_REGION domain-containing protein); GX51_06125 (ANK_REP_REGION domain-containing protein); GX51_06924 (ANK_REP_REGION domain-containing protein); GX51_06039 (ANK_REP_REGION domain-containing protein); GX51_05970 (Uncharacterized protein); GX51_05747 (ANK_REP_REGION domain-containing protein); GX51_03513 (Uncharacterized protein); GX51_05152 (ANK_REP_REGION domain-containing protein); GX51_05185 (Uncharacterized protein); GX51_04954 (DUF2235 domain-containing protein); GX51_04475 (Lipase_GDSL domain-containing protein); GX51_02972 (Uncharacterized protein); GX51_02607 (ANK_REP_REGION domain-containing protein); GX51_02390 (Uncharacterized protein); GX51_00240 (Uncharacterized protein); GX51_01954 (ANK_REP_REGION domain-containing protein); GX51_01641 (ANK_REP_REGION domain-containing protein); GX51_01671 (ANK_REP_REGION domain-containing protein); GX51_01491 (ANK_REP_REGION domain-containing protein); GX51_01433 (Uncharacterized protein); GX51_00560 (ANK_REP_REGION domain-containing protein)
7-methylguanosine mRNA capping, and Dual specificity phosphatase, catalytic domain: GX51_03650 (Nitroreductase domain-containing protein); GX51_01393 (mRNA (Guanine-N7-)-methyltransferase); GX51_01046 (mRNA-capping enzyme subunit alpha); GX51_00714 (TYR_PHOSPHATASE_2 domain-containing protein); GX51_00057 (mRNA_triPase domain-containing protein)
Tyrosinase copper-binding domain: GX51_03200 (Uncharacterized protein); GX51_04613 (Tyrosinase); GX51_02948 (Uncharacterized protein); GX51_04157 (Uncharacterized protein); GX51_03773 (Galectin domain-containing protein)
Activator, and Sulfuric ester hydrolase activity: GX51_07665 (Mediator of RNA polymerase II transcription subunit 14); MED17 (Mediator of RNA polymerase II transcription subunit 17); MED11 (Mediator of RNA polymerase II transcription subunit 11); GX51_06314 (Mediator of RNA polymerase II transcription subunit 31); MED4 (Mediator of RNA polymerase II transcription subunit 4); MED20 (Mediator of RNA polymerase II transcription subunit 20); GX51_04939 (CMGC/CDK/CDK8 protein kinase); MED5 (Mediator of RNA polymerase II transcription subunit 5); MED16 (Mediator of RNA polymerase II transcription subunit 16); MED9 (Mediator of RNA polymerase II transcription subunit 9); GX51_02292 (Uncharacterized protein); GX51_02365 (Mediator of RNA polymerase II transcription subunit 21); MED18 (Mediator of RNA polymerase II transcription subunit 18); GX51_01282 (Mediator of RNA polymerase II transcription subunit 7); GX51_01323 (BUD22 domain-containing protein); GX51_00860 (Mediator of RNA polymerase II transcription subunit 1); GX51_00607 (Med12 domain-containing protein); MED10 (Mediator of RNA polymerase II transcription subunit 10); MED8 (Mediator of RNA polymerase II transcription subunit 8)
Mediator complex: GX51_07665 (Mediator of RNA polymerase II transcription subunit 14); MED17 (Mediator of RNA polymerase II transcription subunit 17); GX51_06314 (Mediator of RNA polymerase II transcription subunit 31); MED4 (Mediator of RNA polymerase II transcription subunit 4); MED20 (Mediator of RNA polymerase II transcription subunit 20); MED5 (Mediator of RNA polymerase II transcription subunit 5); MED16 (Mediator of RNA polymerase II transcription subunit 16); GX51_02292 (Uncharacterized protein); GX51_02365 (Mediator of RNA polymerase II transcription subunit 21); MED18 (Mediator of RNA polymerase II transcription subunit 18); GX51_01282 (Mediator of RNA polymerase II transcription subunit 7); MED10 (Mediator of RNA polymerase II transcription subunit 10)
ANK repeat: GX51_08294 (Ankyrin); GX51_08012 (ANK_REP_REGION domain-containing protein); GX51_06125 (ANK_REP_REGION domain-containing protein); GX51_06924 (ANK_REP_REGION domain-containing protein); GX51_05970 (Uncharacterized protein); GX51_05747 (ANK_REP_REGION domain-containing protein); GX51_03513 (Uncharacterized protein); GX51_05152 (ANK_REP_REGION domain-containing protein); GX51_02972 (Uncharacterized protein); GX51_02607 (ANK_REP_REGION domain-containing protein); GX51_02390 (Uncharacterized protein); GX51_01954 (ANK_REP_REGION domain-containing protein); GX51_01671 (ANK_REP_REGION domain-containing protein); GX51_01491 (ANK_REP_REGION domain-containing protein); GX51_01433 (Uncharacterized protein); GX51_00560 (ANK_REP_REGION domain-containing protein)
Mediator complex: GX51_07665 (Mediator of RNA polymerase II transcription subunit 14); MED17 (Mediator of RNA polymerase II transcription subunit 17); GX51_06314 (Mediator of RNA polymerase II transcription subunit 31); GX51_02292 (Uncharacterized protein); GX51_01282 (Mediator of RNA polymerase II transcription subunit 7); MED10 (Mediator of RNA polymerase II transcription subunit 10)
Ankyrin repeat: GX51_08294 (Ankyrin); GX51_08012 (ANK_REP_REGION domain-containing protein); GX51_06125 (ANK_REP_REGION domain-containing protein); GX51_06924 (ANK_REP_REGION domain-containing protein); GX51_05747 (ANK_REP_REGION domain-containing protein); GX51_05152 (ANK_REP_REGION domain-containing protein); GX51_02972 (Uncharacterized protein); GX51_02607 (ANK_REP_REGION domain-containing protein); GX51_01954 (ANK_REP_REGION domain-containing protein); GX51_01671 (ANK_REP_REGION domain-containing protein); GX51_01491 (ANK_REP_REGION domain-containing protein)
RNA Polymerase III Transcription Initiation From Type 2 Promoter, and RNA Polymerase I Transcription Initiation: GX51_08130 (RNA polymerase I-specific transcription initiation factor RRN3); GX51_07938 (DNA-directed RNA polymerase subunit); GX51_07933 (HMG box domain-containing protein); GX51_07339 (Myb-like domain-containing protein); GX51_06860 (DNA-directed RNA polymerase subunit beta); GX51_06790 (DNA-directed RNA polymerase III subunit RPC6); GX51_06508 (Transcription factor IIIB 90 kDa subunit); GX51_06628 (Uncharacterized protein); GX51_06245 (Uncharacterized protein); GX51_06246 (DNA-directed RNA polymerase III subunit); GX51_05845 (DNA-directed RNA polymerase subunit); GX51_05800 (DNA-directed RNA polymerase); GX51_05575 (rRNA adenine N(6)-methyltransferase); GX51_05197 (DNA-directed RNA polymerase subunit); GX51_04435 (Transcription factor C subunit 7); GX51_04349 (Uncharacterized protein); GX51_03921 (Transcription factor C subunit 3); GX51_03957 (Uncharacterized protein); GX51_02231 (Uncharacterized protein); GX51_03789 (C2H2-type domain-containing protein); GX51_03697 (Non-histone chromosomal protein 6); GX51_02880 (DNA-directed RNA polymerases I, II, and III subunit RPABC3); GX51_02597 (DNA-directed RNA polymerase subunit beta); GX51_02538 (DNA-directed RNA polymerase I subunit RPA49); GX51_02456 (Uncharacterized protein); GX51_02609 (RNA polymerase III subunit C3); GX51_02284 (DNA-directed RNA polymerase I and III subunit RPAC2); GX51_02267 (Transcription factor TFIIIB component b); GX51_02066 (DNA-directed RNA polymerase); GX51_02134 (DNA-directed RNA polymerase I, II, and III subunit RPABC2); GX51_02135 (Uncharacterized protein); GX51_02155 (General transcription factor 3C polypeptide 3 (Transcription factor C ); GX51_01922 (DNA-directed RNA polymerase I, II, and III subunit RPABC1); GX51_02067 (Sulfite reductase (NADPH) hemoprotein beta-component); GX51_00203 (Uncharacterized protein); GX51_01528 (Uncharacterized protein); GX51_00755 (DNA-directed RNA polymerase I and III subunit RPAC1); GX51_00588 (Repressor of RNA polymerase III transcription MAF1); GX51_00525 (General transcription factor 3C polypeptide 5 (Transcription factor C )
Transcription by RNA polymerase III, and RNA Polymerase I Transcription Initiation: GX51_08130 (RNA polymerase I-specific transcription initiation factor RRN3); GX51_07938 (DNA-directed RNA polymerase subunit); GX51_06860 (DNA-directed RNA polymerase subunit beta); GX51_06790 (DNA-directed RNA polymerase III subunit RPC6); GX51_06508 (Transcription factor IIIB 90 kDa subunit); GX51_06628 (Uncharacterized protein); GX51_06245 (Uncharacterized protein); GX51_06246 (DNA-directed RNA polymerase III subunit); GX51_05845 (DNA-directed RNA polymerase subunit); GX51_05800 (DNA-directed RNA polymerase); GX51_05197 (DNA-directed RNA polymerase subunit); GX51_04435 (Transcription factor C subunit 7); GX51_04349 (Uncharacterized protein); GX51_03921 (Transcription factor C subunit 3); GX51_03957 (Uncharacterized protein); GX51_02880 (DNA-directed RNA polymerases I, II, and III subunit RPABC3); GX51_02597 (DNA-directed RNA polymerase subunit beta); GX51_02538 (DNA-directed RNA polymerase I subunit RPA49); GX51_02456 (Uncharacterized protein); GX51_02609 (RNA polymerase III subunit C3); GX51_02284 (DNA-directed RNA polymerase I and III subunit RPAC2); GX51_02267 (Transcription factor TFIIIB component b); GX51_02134 (DNA-directed RNA polymerase I, II, and III subunit RPABC2); GX51_02135 (Uncharacterized protein); GX51_02155 (General transcription factor 3C polypeptide 3 (Transcription factor C ); GX51_01922 (DNA-directed RNA polymerase I, II, and III subunit RPABC1); GX51_02067 (Sulfite reductase (NADPH) hemoprotein beta-component); GX51_00203 (Uncharacterized protein); GX51_00755 (DNA-directed RNA polymerase I and III subunit RPAC1); GX51_00588 (Repressor of RNA polymerase III transcription MAF1); GX51_00525 (General transcription factor 3C polypeptide 5 (Transcription factor C )
Ankyrin repeat: GX51_08012 (ANK_REP_REGION domain-containing protein); GX51_05747 (ANK_REP_REGION domain-containing protein); GX51_05152 (ANK_REP_REGION domain-containing protein); GX51_01954 (ANK_REP_REGION domain-containing protein); GX51_01671 (ANK_REP_REGION domain-containing protein)
RNA polymerase III complex, and RNA Polymerase I Transcription Initiation: GX51_08130 (RNA polymerase I-specific transcription initiation factor RRN3); GX51_07938 (DNA-directed RNA polymerase subunit); GX51_06860 (DNA-directed RNA polymerase subunit beta); GX51_06790 (DNA-directed RNA polymerase III subunit RPC6); GX51_06508 (Transcription factor IIIB 90 kDa subunit); GX51_06628 (Uncharacterized protein); GX51_06245 (Uncharacterized protein); GX51_06246 (DNA-directed RNA polymerase III subunit); GX51_05845 (DNA-directed RNA polymerase subunit); GX51_05800 (DNA-directed RNA polymerase); GX51_05197 (DNA-directed RNA polymerase subunit); GX51_04349 (Uncharacterized protein); GX51_03957 (Uncharacterized protein); GX51_02880 (DNA-directed RNA polymerases I, II, and III subunit RPABC3); GX51_02597 (DNA-directed RNA polymerase subunit beta); GX51_02538 (DNA-directed RNA polymerase I subunit RPA49); GX51_02456 (Uncharacterized protein); GX51_02609 (RNA polymerase III subunit C3); GX51_02284 (DNA-directed RNA polymerase I and III subunit RPAC2); GX51_02267 (Transcription factor TFIIIB component b); GX51_02134 (DNA-directed RNA polymerase I, II, and III subunit RPABC2); GX51_01922 (DNA-directed RNA polymerase I, II, and III subunit RPABC1); GX51_02067 (Sulfite reductase (NADPH) hemoprotein beta-component); GX51_00755 (DNA-directed RNA polymerase I and III subunit RPAC1)
RNA polymerase III complex: GX51_06790 (DNA-directed RNA polymerase III subunit RPC6); GX51_06628 (Uncharacterized protein); GX51_06246 (DNA-directed RNA polymerase III subunit); GX51_05845 (DNA-directed RNA polymerase subunit); GX51_05800 (DNA-directed RNA polymerase); GX51_03957 (Uncharacterized protein); GX51_02597 (DNA-directed RNA polymerase subunit beta); GX51_02609 (RNA polymerase III subunit C3); GX51_02134 (DNA-directed RNA polymerase I, II, and III subunit RPABC2); GX51_02067 (Sulfite reductase (NADPH) hemoprotein beta-component)
RNA polymerase III complex: GX51_06790 (DNA-directed RNA polymerase III subunit RPC6); GX51_06628 (Uncharacterized protein); GX51_03957 (Uncharacterized protein); GX51_02609 (RNA polymerase III subunit C3); GX51_02067 (Sulfite reductase (NADPH) hemoprotein beta-component)
RNA polymerase I complex: GX51_07938 (DNA-directed RNA polymerase subunit); GX51_06860 (DNA-directed RNA polymerase subunit beta); GX51_05197 (DNA-directed RNA polymerase subunit); GX51_04349 (Uncharacterized protein); GX51_02880 (DNA-directed RNA polymerases I, II, and III subunit RPABC3); GX51_02538 (DNA-directed RNA polymerase I subunit RPA49); GX51_02456 (Uncharacterized protein); GX51_02284 (DNA-directed RNA polymerase I and III subunit RPAC2); GX51_01922 (DNA-directed RNA polymerase I, II, and III subunit RPABC1); GX51_00755 (DNA-directed RNA polymerase I and III subunit RPAC1)
RNA polymerase I activity, and RNA polymerase Rpb1, domain 5: GX51_07938 (DNA-directed RNA polymerase subunit); GX51_06860 (DNA-directed RNA polymerase subunit beta); GX51_02538 (DNA-directed RNA polymerase I subunit RPA49); GX51_02456 (Uncharacterized protein); GX51_00755 (DNA-directed RNA polymerase I and III subunit RPAC1)
Transcription factor TFIIIC complex: GX51_04435 (Transcription factor C subunit 7); GX51_03921 (Transcription factor C subunit 3); GX51_02155 (General transcription factor 3C polypeptide 3 (Transcription factor C ); GX51_00203 (Uncharacterized protein); GX51_00525 (General transcription factor 3C polypeptide 5 (Transcription factor C )
Mitochondrial transcription initiation, and Ribosomal RNA adenine methyltransferase KsgA/Erm: GX51_07933 (HMG box domain-containing protein); GX51_07339 (Myb-like domain-containing protein); GX51_05575 (rRNA adenine N(6)-methyltransferase); GX51_03697 (Non-histone chromosomal protein 6); GX51_02066 (DNA-directed RNA polymerase)
Mixed, incl. Protein kinase CK2 complex, and Lysine-acetylated histone binding: GX51_07536 (Serine/threonine protein kinase); GX51_07397 (Rieske domain-containing protein); GX51_07081 (Casein kinase II subunit beta); GX51_05857 (VOC domain-containing protein); GX51_05434 (Uncharacterized protein); GX51_05133 (CMGC/CDK protein kinase); GX51_04840 (Casein kinase II subunit beta); GX51_04839 (Zn(2)-C6 fungal-type domain-containing protein); GX51_04132 (Casein kinase II subunit alpha); GX51_01618 (Serine/threonine protein kinase); GX51_01621 (ZZ-type domain-containing protein); GX51_01091 (Uncharacterized protein)
Protein kinase CK2 complex: GX51_07536 (Serine/threonine protein kinase); GX51_07081 (Casein kinase II subunit beta); GX51_04840 (Casein kinase II subunit beta); GX51_04839 (Zn(2)-C6 fungal-type domain-containing protein); GX51_04132 (Casein kinase II subunit alpha); GX51_01618 (Serine/threonine protein kinase)
Carbon catabolite repression, and Protein K48-linked deubiquitination: GX51_08240 (WD_REPEATS_REGION domain-containing protein); GX51_06081 (Uncharacterized protein); GX51_05883 (WD repeat-containing protein 48); GX51_01252 (OTU domain-containing protein); GX51_00838 (Ubiquitin carboxyl-terminal hydrolase 9/13)
Nuclear pore, and Nucleocytoplasmic carrier activity: GX51_08247 (CFEM domain-containing protein); GX51_07997 (Nucleoporin SEH1); GX51_07949 (Nuclear pore complex protein Nup93); GX51_07952 (Uncharacterized protein); GX51_07902 (Uncharacterized protein); GX51_07553 (Uncharacterized protein); GX51_07485 (HTH APSES-type domain-containing protein); GX51_06002 (Nuclear pore complex protein Nup54); GX51_07234 (Brr6_like_C_C domain-containing protein); GX51_05615 (Uncharacterized protein); GX51_05548 (Ribosomal RNA-processing protein 8); GX51_06910 (Uncharacterized protein); GX51_06674 (RanBD1 domain-containing protein); GX51_06468 (Uncharacterized protein); GX51_06287 (DUF1996 domain-containing protein); GX51_05958 (Uncharacterized protein); GX51_05854 (Zn(2)-C6 fungal-type domain-containing protein); GX51_05681 (Importin N-terminal domain-containing protein); GX51_04069 (Nucleoporin p58/p45); GX51_05628 (Nuclear pore complex protein Nup62); GX51_05566 (Nuclear pore complex protein); GX51_05244 (ELYS domain-containing protein); GX51_05290 (Nuclear pore complex protein); GX51_04957 (Uncharacterized protein); GX51_04895 (Nuclear pore complex protein Nup98-Nup96); GX51_04732 (Transcription initiation factor TFIID/TFIIF subunit); GX51_04733 (Uncharacterized protein); GX51_04582 (Nuclear pore complex protein); GX51_04437 (Importin subunit beta-1); GX51_04153 (Exportin-5); GX51_03949 (Importin subunit alpha); GX51_03813 (Uncharacterized protein); GX51_03819 (Exportin-1); GX51_03855 (mRNA export factor); GX51_01878 (Uncharacterized protein); GX51_03362 (GTP-binding nuclear protein); GX51_03285 (ATP-dependent RNA helicase DBP5); GX51_03335 (Nucleoprotein TPR); GX51_03080 (NUP214 domain-containing protein); GX51_03096 (Uncharacterized protein); GX51_02932 (NTF2 domain-containing protein); GX51_02906 (Uncharacterized protein); GX51_02140 (Nuclear RNA export factor 1/2); GX51_01877 (Uncharacterized protein); GX51_01634 (WW domain-containing protein); GX51_01487 (Ran GTPase-activating protein 1); GX51_01517 (Importin N-terminal domain-containing protein); GX51_01537 (Ima1_N domain-containing protein); GX51_01592 (Nucleoporin NDC1); GX51_01293 (Importin N-terminal domain-containing protein); GX51_00847 (Uncharacterized protein); GX51_00437 (SUN domain-containing protein); GX51_00308 (Uncharacterized protein); GX51_00278 (Nuclear pore complex protein); GX51_00375 (Uncharacterized protein)
Nuclear pore, and Nucleocytoplasmic carrier activity: GX51_08247 (CFEM domain-containing protein); GX51_07997 (Nucleoporin SEH1); GX51_07949 (Nuclear pore complex protein Nup93); GX51_07952 (Uncharacterized protein); GX51_07902 (Uncharacterized protein); GX51_06002 (Nuclear pore complex protein Nup54); GX51_05615 (Uncharacterized protein); GX51_05548 (Ribosomal RNA-processing protein 8); GX51_06910 (Uncharacterized protein); GX51_06674 (RanBD1 domain-containing protein); GX51_06468 (Uncharacterized protein); GX51_06287 (DUF1996 domain-containing protein); GX51_05958 (Uncharacterized protein); GX51_05854 (Zn(2)-C6 fungal-type domain-containing protein); GX51_05681 (Importin N-terminal domain-containing protein); GX51_04069 (Nucleoporin p58/p45); GX51_05628 (Nuclear pore complex protein Nup62); GX51_05566 (Nuclear pore complex protein); GX51_05244 (ELYS domain-containing protein); GX51_05290 (Nuclear pore complex protein); GX51_04957 (Uncharacterized protein); GX51_04895 (Nuclear pore complex protein Nup98-Nup96); GX51_04732 (Transcription initiation factor TFIID/TFIIF subunit); GX51_04733 (Uncharacterized protein); GX51_04437 (Importin subunit beta-1); GX51_04153 (Exportin-5); GX51_03949 (Importin subunit alpha); GX51_03813 (Uncharacterized protein); GX51_03819 (Exportin-1); GX51_03855 (mRNA export factor); GX51_03362 (GTP-binding nuclear protein); GX51_03285 (ATP-dependent RNA helicase DBP5); GX51_03335 (Nucleoprotein TPR); GX51_03080 (NUP214 domain-containing protein); GX51_02932 (NTF2 domain-containing protein); GX51_02140 (Nuclear RNA export factor 1/2); GX51_01634 (WW domain-containing protein); GX51_01487 (Ran GTPase-activating protein 1); GX51_01517 (Importin N-terminal domain-containing protein); GX51_01293 (Importin N-terminal domain-containing protein); GX51_00847 (Uncharacterized protein); GX51_00375 (Uncharacterized protein)
Nuclear pore, and Nucleocytoplasmic carrier activity: GX51_08247 (CFEM domain-containing protein); GX51_07997 (Nucleoporin SEH1); GX51_07949 (Nuclear pore complex protein Nup93); GX51_07952 (Uncharacterized protein); GX51_07902 (Uncharacterized protein); GX51_06002 (Nuclear pore complex protein Nup54); GX51_05548 (Ribosomal RNA-processing protein 8); GX51_06674 (RanBD1 domain-containing protein); GX51_06468 (Uncharacterized protein); GX51_05958 (Uncharacterized protein); GX51_05681 (Importin N-terminal domain-containing protein); GX51_04069 (Nucleoporin p58/p45); GX51_05628 (Nuclear pore complex protein Nup62); GX51_05566 (Nuclear pore complex protein); GX51_05244 (ELYS domain-containing protein); GX51_05290 (Nuclear pore complex protein); GX51_04957 (Uncharacterized protein); GX51_04895 (Nuclear pore complex protein Nup98-Nup96); GX51_04732 (Transcription initiation factor TFIID/TFIIF subunit); GX51_04733 (Uncharacterized protein); GX51_04437 (Importin subunit beta-1); GX51_04153 (Exportin-5); GX51_03949 (Importin subunit alpha); GX51_03813 (Uncharacterized protein); GX51_03819 (Exportin-1); GX51_03855 (mRNA export factor); GX51_03362 (GTP-binding nuclear protein); GX51_03285 (ATP-dependent RNA helicase DBP5); GX51_03335 (Nucleoprotein TPR); GX51_03080 (NUP214 domain-containing protein); GX51_02932 (NTF2 domain-containing protein); GX51_02140 (Nuclear RNA export factor 1/2); GX51_01634 (WW domain-containing protein); GX51_01487 (Ran GTPase-activating protein 1); GX51_01517 (Importin N-terminal domain-containing protein); GX51_01293 (Importin N-terminal domain-containing protein); GX51_00847 (Uncharacterized protein)
Nuclear pore: GX51_08247 (CFEM domain-containing protein); GX51_07997 (Nucleoporin SEH1); GX51_07949 (Nuclear pore complex protein Nup93); GX51_07902 (Uncharacterized protein); GX51_06002 (Nuclear pore complex protein Nup54); GX51_06468 (Uncharacterized protein); GX51_05958 (Uncharacterized protein); GX51_04069 (Nucleoporin p58/p45); GX51_05628 (Nuclear pore complex protein Nup62); GX51_05566 (Nuclear pore complex protein); GX51_05244 (ELYS domain-containing protein); GX51_05290 (Nuclear pore complex protein); GX51_04957 (Uncharacterized protein); GX51_04895 (Nuclear pore complex protein Nup98-Nup96); GX51_04733 (Uncharacterized protein); GX51_03813 (Uncharacterized protein); GX51_03855 (mRNA export factor); GX51_03285 (ATP-dependent RNA helicase DBP5); GX51_03335 (Nucleoprotein TPR); GX51_03080 (NUP214 domain-containing protein); GX51_02932 (NTF2 domain-containing protein); GX51_02140 (Nuclear RNA export factor 1/2); GX51_00847 (Uncharacterized protein)
